Organism: Aquaticitalea lipolytica. Proteins placed by automatic annotation (unreviewed entries).

Sub-pathway: IMP from 5-formamido-1-(5-phospho-D-ribosyl)imidazole-4-carboxamide
Step 1 of 1: IMP cyclohydrolase (EC 3.5.4.10); phosphoribosylaminoimidazolecarboxamide formyltransferase (EC 2.1.2.3). Genes: purH (GCM10011531_07610, A0A8J2XFQ3)
  IMP + H2O = 5-formamido-1-(5-phospho-D-ribosyl)imidazole-4-carboxamide [RHEA:18445]
  (6R)-10-formyltetrahydrofolate + 5-amino-1-(5-phospho-beta-D-ribosyl)imidazole-4-carboxamide = 5-formamido-1-(5-phospho-D-ribosyl)imidazole-4-carboxamide + (6S)-5,6,7,8-tetrahydrofolate [RHEA:22192]

Sub-pathway: N(1)-(5-phospho-D-ribosyl)glycinamide from 5-phospho-alpha-D-ribose 1-diphosphate
Step 2 of 2: phosphoribosylamine--glycine ligase (EC 6.3.4.13). Genes: purD (GCM10011531_13130, A0A8J2XGG2)
  5-phospho-beta-D-ribosylamine + glycine + ATP = N(1)-(5-phospho-beta-D-ribosyl)glycinamide + ADP + phosphate + H(+) [RHEA:17453]

Sub-pathway: N(2)-formyl-N(1)-(5-phospho-D-ribosyl)glycinamide from N(1)-(5-phospho-D-ribosyl)glycinamide (10-formyl THF route)
Step 1 of 1: phosphoribosylglycinamide formyltransferase 1 (EC 2.1.2.2). Genes: purN (GCM10011531_21570, A0A8J2TU13)
  N(1)-(5-phospho-beta-D-ribosyl)glycinamide + (6R)-10-formyltetrahydrofolate = N(2)-formyl-N(1)-(5-phospho-beta-D-ribosyl)glycinamide + (6S)-5,6,7,8-tetrahydrofolate + H(+) [RHEA:15053]

Sub-pathway: 5-amino-1-(5-phospho-D-ribosyl)imidazole from N(2)-formyl-N(1)-(5-phospho-D-ribosyl)glycinamide
Step 1 of 2: phosphoribosylformylglycinamidine synthase (EC 6.3.5.3). Genes: purL (GCM10011531_03480, A0A8J2TM31)
  N(2)-formyl-N(1)-(5-phospho-beta-D-ribosyl)glycinamide + L-glutamine + ATP + H2O = 2-formamido-N(1)-(5-O-phospho-beta-D-ribosyl)acetamidine + L-glutamate + ADP + phosphate + H(+) [RHEA:17129]
Step 2 of 2: phosphoribosylformylglycinamidine cyclo-ligase (EC 6.3.3.1). Genes: purM (GCM10011531_17880, A0A8J2XH72)
  2-formamido-N(1)-(5-O-phospho-beta-D-ribosyl)acetamidine + ATP = 5-amino-1-(5-phospho-beta-D-ribosyl)imidazole + ADP + phosphate + H(+) [RHEA:23032]

Sub-pathway: 5-amino-1-(5-phospho-D-ribosyl)imidazole-4-carboxylate from 5-amino-1-(5-phospho-D-ribosyl)imidazole (N5-CAIR route)
Step 1 of 2: 5-(carboxyamino)imidazole ribonucleotide synthase (EC 6.3.4.18). Genes: purK (GCM10011531_24890, A0A8J2XI08)
  5-amino-1-(5-phospho-beta-D-ribosyl)imidazole + hydrogencarbonate + ATP = 5-carboxyamino-1-(5-phospho-D-ribosyl)imidazole + ADP + phosphate + 2 H(+) [RHEA:19317]
Step 2 of 2: 5-(carboxyamino)imidazole ribonucleotide mutase (EC 5.4.99.18). Genes: purE (GCM10011531_24900, A0A8J2TRG7)
  5-carboxyamino-1-(5-phospho-D-ribosyl)imidazole + H(+) = 5-amino-1-(5-phospho-D-ribosyl)imidazole-4-carboxylate [RHEA:13193]

Sub-pathway: 5-amino-1-(5-phospho-D-ribosyl)imidazole-4-carboxamide from 5-amino-1-(5-phospho-D-ribosyl)imidazole-4-carboxylate
Step 1 of 2: phosphoribosylaminoimidazolesuccinocarboxamide synthase (EC 6.3.2.6). Genes: purC (GCM10011531_00890, A0A8J2XEN9)
  5-amino-1-(5-phospho-D-ribosyl)imidazole-4-carboxylate + L-aspartate + ATP = (2S)-2-[5-amino-1-(5-phospho-beta-D-ribosyl)imidazole-4-carboxamido]succinate + ADP + phosphate + 2 H(+) [RHEA:22628]
Step 2 of 2: adenylosuccinate lyase (EC 4.3.2.2). Genes: purB (GCM10011531_02990, A0A8J2XF24)
  (2S)-2-[5-amino-1-(5-phospho-beta-D-ribosyl)imidazole-4-carboxamido]succinate = 5-amino-1-(5-phospho-beta-D-ribosyl)imidazole-4-carboxamide + fumarate [RHEA:23920]
  N(6)-(1,2-dicarboxyethyl)-AMP = fumarate + AMP [RHEA:16853]

Not placed at a step:
Other members. Genes: purD (GCM10011531_15080, A0A8J2TNM5)

Pathway: IMP biosynthesis via de novo pathway (purine metabolism) in Aquaticitalea lipolytica.
